EMBL GEMs Nocardia speluncae NBRC 108251: Alternate Carbon Metabolism
Organism: Nocardia speluncae NBRC 108251
95 reactions and 85 genes.
The model file names no subsystems; reactions are grouped by the subsystem or pathway that their identifiers have in BiGG, VMH, KEGG or MetaCyc, so a group may be only a fragment of its pathway.

reaction | equation | compartment | EC | gene rule | PMID
2DGLCNRx: 2-dehydro-D-gluconate reductase (NADH) | H+ + NADH + 2-Dehydro-D-gluconate => D-Gluconate + NAD+ | cytosol | - | WP_068044864.1 | -
5DGLCNR: 5-dehydro-D-gluconate reductase | 5-Dehydro-D-gluconate + H+ + NADPH <=> D-Gluconate + NADP+ | cytosol | 1.1.1.69 | WP_068040295.1 or WP_068048325.1 | -
GNK: Gluconokinase | ATP + D-Gluconate => 6-Phospho-D-gluconate + ADP + H+ | cytosol | 2.7.1.12 | WP_068035985.1 | -
2DGLCNRy: 2-dehydro-D-gluconate reductase (NADPH) | H+ + NADPH + 2-Dehydro-D-gluconate => D-Gluconate + NADP+ | cytosol | 1.1.1.215 | WP_068044864.1 | -
2HH24DDH1: 2hh24dd hydratase | H2O + 2-Hydroxyhepta-2-4-dienedioate => 2,4-Dihydroxyhept-2-enedioate | cytosol | - | WP_084470567.1 | -
DHEDAA: 2,4-dihydroxyhept-2-ene-1,7-dioic acid aldolase | 2,4-Dihydroxyhept-2-enedioate => Pyruvate + Succinic semialdehyde | cytosol | 4.1.2.52 | - | -
MCITL2: Methylisocitrate lyase | Methylisocitrate <=> Pyruvate + Succinate | cytosol | 4.1.3.30 | WP_068036330.1 or WP_068047837.1 | -
OCOAT2r: 3-oxoacid CoA-transferase (Succinyl-CoA: 3-methylbutanoate) | Succinyl-CoA + 3-Methylbutanoic acid <=> Succinate + Isovaleryl-CoA | cytosol | - | WP_068047599.1 | -
VOR1b: 4-methyl-2-oxopentaoate dehydrogenase (ferredoxin) | 4-Methyl-2-oxopentanoate + CoA + Ferredoxin (oxidized form 4:2) <=> CO2 + H+ + Isovaleryl-CoA + Ferredoxin (reduced form 4:2) | cytosol | - | - | -
BUTAFDOR: Butyraldehyde:ferredoxin oxidoreductase | Butanal + H2O + Ferredoxin (oxidized form 4:2) <=> Butyrate (n-C4:0) + 3 H+ + Ferredoxin (reduced form 4:2) | cytosol | - | - | -
VOR3b: 3-methyl-2-oxopentanoate dehydrogenase (ferredoxin) | (S)-3-Methyl-2-oxopentanoate + CoA + Ferredoxin (oxidized form 4:2) <=> CO2 + H+ + 2-Methylbutanoyl-CoA + Ferredoxin (reduced form 4:2) | cytosol | - | - | -
3HCINNMH: 3-hydroxycinnamate hydroxylase | 3-hydroxycinnamic acid + H+ + NADH + O2 => 2,3-dihydroxicinnamic acid + H2O + NAD+ | cytosol | 1.14.13.127 | WP_068047310.1 | -
DHCINDO: 2,3-dihydroxycinnamate 1,2-dioxygenase | 2,3-dihydroxicinnamic acid + O2 => H+ + 2-hydroxy-6-ketononatrienedioate | cytosol | 1.13.11.16 | WP_068047312.1 | -
HKNTDH: 2-hydroxy-6-ketononotrienedioate hydrolase | H2O + 2-hydroxy-6-ketononatrienedioate => Fumarate + H+ + 2-Oxopent-4-enoate | cytosol | 3.7.1.14 | WP_068045616.1 | -
OP4ENH: 2-oxopent-4-enoate hydratase | H2O + 2-Oxopent-4-enoate => 4-Hydroxy-2-oxopentanoate | cytosol | 4.2.1.80 | WP_068046832.1 | -
HOPNTAL: 4-hydroxy-2-oxopentanoate aldolase | 4-Hydroxy-2-oxopentanoate => Acetaldehyde + Pyruvate | cytosol | 4.1.3.39 | WP_068046835.1 | -
ALDD2x: Aldehyde dehydrogenase (acetaldehyde, NAD) | Acetaldehyde + H2O + NAD+ => Acetate + 2 H+ + NADH | cytosol | 1.2.1.5 | WP_068040609.1 or WP_068043156.1 or WP_068048494.1 or WP_068049053.1 or WP_084471030.1 or WP_084471229.1 or (WP_068049263.1 and WP_084471030.1) | -
ALDD2y: Aldehyde dehydrogenase (acetaldehyde, NADP) | Acetaldehyde + H2O + NADP+ => Acetate + 2 H+ + NADPH | cytosol | 1.2.1.5 | WP_068043156.1 | -
3HPPPNH: 3-(3-hydroxy-phenyl)propionate hydroxylase | 3-(3-hydroxy-phenyl)propionate + H+ + NADH + O2 => 3-(2,3-Dihydroxyphenyl)propanoate + H2O + NAD+ | cytosol | 1.14.13.127 | WP_068047310.1 | -
HPPPNDO: 2,3-dihydroxypheylpropionate 1,2-dioxygenase | 3-(2,3-Dihydroxyphenyl)propanoate + O2 => H+ + 2-Hydroxy-6-oxonona-2,4-diene-1,9-dioate | cytosol | 1.13.11.16 | WP_068047312.1 | -
HKNDDH: 2-hydroxy-6-ketonona-2,4-dienedioic acid hydrolase | H2O + 2-Hydroxy-6-oxonona-2,4-diene-1,9-dioate => H+ + 2-Oxopent-4-enoate + Succinate | cytosol | 3.7.1.14 | WP_068045616.1 | -
ACM6PH: N-acetylmuramate 6-phosphate hydrolase | N-acetylmuramate 6-phosphate + H2O => N-Acetyl-D-glucosamine 6-phosphate + D-Lactate | cytosol | 4.2.1.126 | - | -
AMANAPEr: N-acetylmannosamine 6-phosphate epimerase | N-Acetyl-D-mannosamine 6-phosphate <=> N-Acetyl-D-glucosamine 6-phosphate | cytosol | 5.1.3.9 | - | -
ACNML: N-Acetylneuraminate lyase | N-Acetylneuraminate => N-Acetyl-D-mannosamine + Pyruvate | cytosol | 4.1.3.3 | - | -
AMANK: N-acetyl-D-mannosamine kinase | N-Acetyl-D-mannosamine + ATP => N-Acetyl-D-mannosamine 6-phosphate + ADP + H+ | cytosol | 2.7.1.60 | WP_068045219.1 | -
ALCD1: Alcohol dehydrogenase (methanol) | Methanol + NAD+ <=> Formaldehyde + H+ + NADH | cytosol | 1.1.1.244 | - | -
ALCD19: Alcohol dehydrogenase (glycerol) | D-Glyceraldehyde + H+ + NADH <=> Glycerol + NAD+ | cytosol | 1.1.1.72 | WP_068036809.1 or WP_068040105.1 | -
GLYK: Glycerol kinase | ATP + Glycerol => ADP + Glycerol 3-phosphate + H+ | cytosol | 2.7.1.30 | WP_068041341.1 | -
ALDD19xr: Aldehyde dehydrogenase (phenylacetaldehyde, NAD) | H2O + NAD+ + Phenylacetaldehyde <=> 2 H+ + NADH + Phenylacetic acid | cytosol | 1.2.1.5 | WP_068049053.1 or WP_084471229.1 | -
ALDD3y: Aldehyde dehydrogenase (propanal, NADP) | H2O + NADP+ + Propanal => 2 H+ + NADPH + Propionate (n-C3:0) | cytosol | - | WP_068043156.1 | -
ACCOAL: Acetate-CoA ligase (ADP-forming) | ATP + CoA + Propionate (n-C3:0) => ADP + Phosphate + Propanoyl-CoA | cytosol | 6.2.1.13 | WP_084471280.1 | -
MCITS: 2-methylcitrate synthase | H2O + Oxaloacetate + Propanoyl-CoA => 2-Methylcitrate + CoA + H+ | cytosol | 2.3.3.5 | - | -
MCITD: 2-methylcitrate dehydratase | 2-Methylcitrate => Cis-2-Methylaconitate + H2O | cytosol | 4.2.1.79 | WP_068036332.1 | -
MICITDr: 2-methylisocitrate dehydratase | Cis-2-Methylaconitate + H2O <=> Methylisocitrate | cytosol | 4.2.1.99 | - | -
ALDD4: Aldehyde dehydrogenase (butanal, NAD) | Butanal + H2O + NAD+ => Butyrate (n-C4:0) + 2 H+ + NADH | cytosol | - | WP_084471229.1 | -
ARAI: L-arabinose isomerase | L-Arabinose <=> L-Ribulose | cytosol | 5.3.1.4 | - | -
RBK_L1: L-ribulokinase (L-ribulose) | ATP + L-Ribulose => ADP + H+ + L-Ribulose 5-phosphate | cytosol | 2.7.1.16 | - | -
RBP4E: L-ribulose-phosphate 4-epimerase | L-Ribulose 5-phosphate <=> D-Xylulose 5-phosphate | cytosol | 5.1.3.4 | WP_068049854.1 | -
ARGDr: Arginine deiminase | L-Arginine + H2O => L-Citrulline + Ammonium | cytosol | 3.5.3.6 | WP_068042850.1 | -
BGLA1: 6-phospho-beta-glucosidase | H2O + 6pgg c => D-Glucose 6-phosphate + D-Glucose | cytosol | - | WP_068035419.1 | -
PGMT: Phosphoglucomutase | D-Glucose 1-phosphate <=> D-Glucose 6-phosphate | cytosol | 5.4.2.5 | WP_068050319.1 | -
TRE6PS: Alpha,alpha-trehalose-phosphate synthase (UDP-forming) | D-Glucose 6-phosphate + UDPglucose => H+ + Alpha,alpha'-Trehalose 6-phosphate + UDP | cytosol | 2.4.1.15 | WP_084471368.1 | -
TRE6PP: Trehalose-phosphatase | H2O + Alpha,alpha'-Trehalose 6-phosphate => Phosphate + Trehalose | cytosol | 3.1.3.12 | WP_068045710.1 | -
TREH: Alpha,alpha-trehalase | H2O + Trehalose => 2 D-Glucose | cytosol | 3.2.1.28 | - | -
CDGUNPD: 3,5-cyclic-nucleotide phosphodiesterase | H2O + Cyclic diguanosine monophosphate => H+ + 5-Phosphoguanylyl(3->5)guanosine | cytosol | - | WP_068036432.1 or WP_068039992.1 or WP_068044997.1 or WP_068045833.1 or WP_084471136.1 | -
DTARTD: D(-)-tartrate dehydratase | D-tartrate => H2O + Oxaloacetate | cytosol | 4.2.1.81 | WP_068038022.1 | -
FRUK: Fructose-1-phosphate kinase | ATP + D-Fructose 1-phosphate => ADP + D-Fructose 1,6-bisphosphate + H+ | cytosol | 2.7.1.56 | WP_068044321.1 | -
GALCTD: Galactarate dehydratase | D-Galactarate => 5-Dehydro-4-deoxy-D-glucarate + H2O | cytosol | 4.2.1.42 | - | -
GLCRAL: 5-dehydro-4-deoxyglucarate aldolase | 5-Dehydro-4-deoxy-D-glucarate => 2-Hydroxy-3-oxopropanoate + Pyruvate | cytosol | 4.1.2.20 | WP_068036927.1 | -
HPYRI: Hydroxypyruvate isomerase | Hydroxypyruvate <=> 2-Hydroxy-3-oxopropanoate | cytosol | 5.3.1.22 | - | -
TRSARr: Tartronate semialdehyde reductase | 2-Hydroxy-3-oxopropanoate + H+ + NADH <=> (R)-Glycerate + NAD+ | cytosol | 1.1.1.60 | WP_068039721.1 or WP_068040185.1 or WP_084471555.1 | -
GALKr: Galactokinase | ATP + D-Galactose <=> ADP + Alpha-D-Galactose 1-phosphate + H+ | cytosol | 2.7.1.6 | WP_068049089.1 | -
GLTPD: Galactitol-1-phosphate dehydrogenase | Galactitol 1-phosphate + NAD+ <=> H+ + NADH + D-Tagatose 6-phosphate | cytosol | 1.1.1.251, 1.1.1. | WP_068036750.1 or WP_068043233.1 | -
PFK_2: Phosphofructokinase | ATP + D-Tagatose 6-phosphate => ADP + H+ + D-Tagatose 1,6-biphosphate | cytosol | 2.7.1.56 | WP_068044321.1 | -
TGBPA: Tagatose-bisphosphate aldolase | D-Tagatose 1,6-biphosphate <=> Dihydroxyacetone phosphate + Glyceraldehyde 3-phosphate | cytosol | 4.1.2.40 | - | -
GUI1: Glucuronate isomerase (D-glucuronate) | D-Glucuronate <=> D-Fructuronate | cytosol | 5.3.1.12 | - | -
MANAO: Mannonate oxidoreductase | D-Mannonate + NAD+ <=> D-Fructuronate + H+ + NADH | cytosol | 1.1.1.57 | WP_068036088.1 | -
HEX7: Hexokinase (D-fructose:ATP) | ATP + D-Fructose => ADP + D-Fructose 6-phosphate + H+ | cytosol | 2.7.1.4 | WP_068043236.1 | -
MAN6PI: Mannose-6-phosphate isomerase | D-Mannose 6-phosphate <=> D-Fructose 6-phosphate | cytosol | 5.3.1.8 | WP_068037064.1 or WP_068049207.1 | -
HPYRRx: Hydroxypyruvate reductase (NADH) | H+ + Hydroxypyruvate + NADH => (R)-Glycerate + NAD+ | cytosol | 1.1.1.81 | WP_068040029.1 or WP_068044864.1 | -
HPYRRy: Hydroxypyruvate reductase (NADPH) | H+ + Hydroxypyruvate + NADPH => (R)-Glycerate + NADP+ | cytosol | 1.1.1.81 | WP_068044864.1 | -
INOSR: Ketoinositol reductase | Myo-Inositol + NADP+ <=> H+ + NADPH + 2-Inosose | cytosol | - | WP_068042389.1 | -
LACZpp: B-galactosidase | H2O + Lactose => D-Galactose + D-Glucose | periplasm | 3.2.1.23 | - | -
LCADi: Lactaldehyde dehydrogenase | H2O + L-Lactaldehyde + NAD+ => 2 H+ + L-Lactate + NADH | cytosol | 1.2.1.22 | WP_068040105.1 or WP_068043156.1 or WP_068046881.1 or WP_068049053.1 or WP_084471229.1 | -
LCARS: Lacaldehyde reductase (S-propane-1,2-diol forming) | H+ + L-Lactaldehyde + NADH <=> (S)-Propane-1,2-diol + NAD+ | cytosol | 1.1.1.77 | WP_068049053.1 | -
MALDDH: Malate decarboxylating oxidoreductase (decarboxylating) | D-Malate + NAD+ => CO2 + NADH + Pyruvate | cytosol | 1.1.1.83 | WP_068040019.1 | -
MMM2: Methylmalonyl-CoA mutase | Succinyl-CoA => (R)-Methylmalonyl-CoA | cytosol | 5.4.99.2 | (WP_068035853.1 and WP_084470571.1) or (WP_068047347.1 and WP_068047348.1) | -
MME: Methylmalonyl-CoA epimerase | (R)-Methylmalonyl-CoA <=> (S)-Methylmalonyl-CoA | cytosol | 5.1.99.1 | WP_062979335.1 or WP_068044044.1 | -
MNNH: D-mannonate hydrolyase | D-Mannonate => 2-Dehydro-3-deoxy-D-gluconate + H2O | cytosol | 4.2.1.8 | - | -
PACCOAE: Ring 1,2-phenylacetyl-CoA epoxidase (NADPH) | H+ + NADPH + O2 + Phenylacetyl-CoA => H2O + NADP+ + Ring 1,2-epoxyphenylacetyl-CoA | cytosol | - | - | -
REPHACCOAI: Ring 1,2-epoxyphenylacetyl-CoA isomerase (oxepin-CoA forming) | Ring 1,2-epoxyphenylacetyl-CoA <=> 2-oxepin-2(3H)-ylideneacetyl-CoA | cytosol | - | WP_068037554.1 | -
OXCOAHDH: Oxepin-CoA hydrolase/ 3-oxo-5,6-dehydrosuberyl-CoA semialdehyde dehydrogenase (NADP+) | 2-oxepin-2(3H)-ylideneacetyl-CoA + 2 H2O + NADP+ => 3-oxo-5,6-dehydrosuberyl-CoA + 2 H+ + NADPH | cytosol | - | WP_068040485.1 | -
OXDHCOAT: 3-oxo-5,6-dehydrosuberyl-CoA thiolase | 3-oxo-5,6-dehydrosuberyl-CoA + CoA => 2,3-dehydroadipyl-CoA + Acetyl-CoA | cytosol | 2.3.1.223 | WP_068037554.1 and WP_068043702.1 | -
DHACOAH: 2,3-dehydroadipyl-CoA hydratase | 2,3-dehydroadipyl-CoA + H2O <=> (3S)-3-Hydroxyadipyl-CoA | cytosol | 4.2.1.17 | WP_068045480.1 | -
HADPCOADH3: 3-hydroxyadipyl-CoA dehydrogenase (NAD+) | (3S)-3-Hydroxyadipyl-CoA + NAD+ <=> H+ + NADH + 3-Oxoadipyl-CoA | cytosol | 1.1.1.35 | WP_068046768.1 | -
PGLYCP: Phosphoglycolate phosphatase | 2-Phosphoglycolate + H2O => Glycolate + Phosphate | cytosol | 3.1.3.18 | WP_068039824.1 or WP_068042584.1 or WP_084471246.1 | -
GLYCTO2: Glycolate oxidase | Glycolate + Ubiquinone-8 => Glyoxylate + Ubiquinol-8 | cytosol | - | WP_084471043.1 | -
GLYCTO3: Glycolate oxidase | Glycolate + Menaquinone 8 => Glyoxylate + Menaquinol 8 | cytosol | - | WP_084471043.1 | -
GLYCTO4: Glycolate oxidase | 2-Demethylmenaquinone 8 + Glycolate => 2-Demethylmenaquinol 8 + Glyoxylate | cytosol | - | WP_084471043.1 | -
PMANM: Phosphomannomutase | D-Mannose 1-phosphate <=> D-Mannose 6-phosphate | cytosol | 5.4.2.8 | WP_068041326.1 or WP_068043046.1 or WP_068049326.1 | -
MN6PP: Mannose 6-phosphate phosphatase | H2O + D-Mannose 6-phosphate => D-Mannose + Phosphate | cytosol | - | WP_068047074.1 | -
HEX4: Hexokinase (D-mannose:ATP) | ATP + D-Mannose => ADP + H+ + D-Mannose 6-phosphate | cytosol | 2.7.1.7 | - | -
PPM2: Phosphopentomutase 2 (deoxyribose) | 2-Deoxy-D-ribose 1-phosphate <=> 2-Deoxy-D-ribose 5-phosphate | cytosol | 5.4.2.7 | - | -
DRPA: Deoxyribose-phosphate aldolase | 2-Deoxy-D-ribose 5-phosphate => Acetaldehyde + Glyceraldehyde 3-phosphate | cytosol | 4.1.2.4 | WP_068044360.1 | -
RBK: Ribokinase | ATP + D-Ribose => ADP + H+ + Alpha-D-Ribose 5-phosphate | cytosol | 2.7.1.15 | WP_068035800.1 or WP_068039696.1 or WP_068046390.1 | -
TAUDO: Taurine dioxygenase | 2-Oxoglutarate + O2 + Taurine => Aminoacetaldehyde + CO2 + H+ + Sulfite + Succinate | cytosol | 1.14.11.17 | WP_068039887.1 or WP_068039965.1 | -
UDPG4E: UDPglucose 4-epimerase | UDPglucose <=> UDPgalactose | cytosol | 5.1.3.2 | WP_068037330.1 or WP_068037725.1 or WP_068049762.1 or WP_084471269.1 | -
XYLI1: Xylose isomerase | D-Xylose <=> D-Xylulose | cytosol | 5.3.1.5 | - | -
XYLK: Xylulokinase | ATP + D-Xylulose => ADP + H+ + D-Xylulose 5-phosphate | cytosol | 2.7.1.17 | WP_068035665.1 | -
AMALT2: Amylomaltase (maltotetraose) | Maltose + Maltotetraose => D-Glucose + Maltopentaose | cytosol | 2.4.1.25 | - | -
MLTP1: Maltodextrin phosphorylase (maltopentaose) | Maltopentaose + Phosphate <=> D-Glucose 1-phosphate + Maltotetraose | cytosol | 2.4.1.1 | - | -
MLTG2: Maltodextrin glucosidase (maltotetraose) | H2O + Maltotetraose => D-Glucose + Maltotriose | cytosol | - | - | -
MLTG1: Maltodextrin glucosidase (maltotriose) | H2O + Maltotriose => D-Glucose + Maltose | cytosol | 3.2.1.20 | - | -
FORCT: Formyl-CoA Transferase | Formyl-CoA + Oxalate <=> Formate + Oxalyl-CoA | cytosol | 2.8.3.16 | WP_068041794.1 | -
OXCDC: Oxalyl-CoA decarboxylase | H+ + Oxalyl-CoA => CO2 + Formyl-CoA | cytosol | 4.1.1.8 | - | -

Genes: WP_068044864.1, WP_084470567.1, WP_068047310.1, WP_068040295.1, WP_068048325.1, WP_084471280.1, WP_068036809.1, WP_068040105.1, WP_068049053.1, WP_084471229.1, WP_068040609.1, WP_068043156.1, WP_068048494.1, WP_084471030.1, WP_068049263.1, WP_068045219.1, WP_068042850.1, WP_068035419.1, WP_068036432.1, WP_068039992.1, WP_068044997.1, WP_068045833.1, WP_084471136.1, WP_068045480.1, WP_068047312.1, WP_068044360.1, WP_068038022.1, WP_068041794.1, WP_068044321.1, WP_068049089.1, WP_068036927.1, WP_068036750.1, WP_068043233.1, WP_084471043.1, WP_068041341.1, WP_068035985.1, WP_068046768.1, WP_068043236.1, WP_068045616.1, WP_068046835.1, WP_068040029.1, WP_068042389.1, WP_068046881.1, WP_068040019.1, WP_068037064.1, WP_068049207.1, WP_068036088.1, WP_068036332.1, WP_068036330.1, WP_068047837.1, WP_062979335.1, WP_068044044.1, WP_068035853.1, WP_084470571.1, WP_068047347.1, WP_068047348.1, WP_068047074.1, WP_068047599.1, WP_068046832.1, WP_068040485.1, WP_068037554.1, WP_068043702.1, WP_068039824.1, WP_068042584.1, WP_084471246.1, WP_068050319.1, WP_068041326.1, WP_068043046.1, WP_068049326.1, WP_068035800.1, WP_068039696.1, WP_068046390.1, WP_068049854.1, WP_068039887.1, WP_068039965.1, WP_068045710.1, WP_084471368.1, WP_068039721.1, WP_068040185.1, WP_084471555.1, WP_068037330.1, WP_068037725.1, WP_068049762.1, WP_084471269.1, WP_068035665.1